Fatty acid elongation in Oryza sativa subsp. japonica
Subsystem of Path2Models BMID000000141346, a genome-scale metabolic model of Oryza sativa subsp. japonica. It holds 29 reactions and 48 genes.
The model assigns no subsystems; reactions are grouped by the KEGG pathway of their KEGG reaction, so a group may be only a fragment of its pathway. Arrows are two-way because the pipeline did not curate directions.

1. hexadecanoyl-CoA:NADP+ trans-2-oxidoreductase (MNXR14765_i), EC 1.3.1.38, 1.3.1.8
   H(+) + (E)-hexadec-2-enoyl-CoA + NADPH <-> NADP(+) + palmitoyl-CoA  (intracellular)
   Genes: LOC4351241 or LOC4324062 or LOC4337904 or LOC4339846 or LOC4340972 or LOC4340976 or LOC4340986 or LOC4344267 or LOC4350881

2. trans-Tetradec-2-enoyl-CoA reductase (MNXR15513_i), EC 1.3.1.38, 1.3.1.8
   H(+) + NADPH + trans-tetradec-2-enoyl-CoA <-> myristoyl-CoA(4-) + NADP(+)  (intracellular)
   Genes: LOC4351241 or LOC4324062 or LOC4337904 or LOC4339846 or LOC4340972 or LOC4340976 or LOC4340986 or LOC4344267 or LOC4350881

3. trans-Dodec-2-enoyl-CoA reductase (MNXR15466_i), EC 1.3.1.38, 1.3.1.8
   H(+) + NADPH + trans-dodec-2-enoyl-CoA(4-) <-> lauroyl-CoA(4-) + NADP(+)  (intracellular)
   Genes: LOC4351241 or LOC4324062 or LOC4337904 or LOC4339846 or LOC4340972 or LOC4340976 or LOC4340986 or LOC4344267 or LOC4350881

4. Lauroyl-CoA:acetyl-CoA C-acyltransferase (MNXR347_i), EC 2.3.1.155, 2.3.1.16, 2.3.1.9
   CoA + 3-oxotetradecanoyl-CoA <-> acetyl-CoA(4-) + lauroyl-CoA(4-)  (intracellular)
   Genes: LOC4331150 or LOC4348804

5. butanoyl-CoA:acetyl-CoA C-butanoyltransferase (MNXR343_i), EC 2.3.1.155, 2.3.1.16, 2.3.1.9
   CoA + 3-oxohexanoyl-CoA <-> acetyl-CoA(4-) + butanoyl-CoA  (intracellular)
   Genes: LOC4326136 or LOC4346520 or LOC4331150 or LOC4348804

6. Hexanoyl-CoA:acetyl-CoA C-acyltransferase (MNXR344_i), EC 2.3.1.155, 2.3.1.16, 2.3.1.9
   CoA + 3-oxooctanoyl-CoA <-> acetyl-CoA(4-) + hexanoyl-CoA  (intracellular)
   Genes: LOC4331150 or LOC4348804

7. Octanoyl-CoA:acetyl-CoA C-acyltransferase (MNXR345_i), EC 2.3.1.155, 2.3.1.16, 2.3.1.9
   CoA + 3-oxodecanoyl-CoA <-> acetyl-CoA(4-) + octanoyl-CoA(4-)  (intracellular)
   Genes: LOC4331150 or LOC4348804

8. Decanoyl-CoA:acetyl-CoA C-acyltransferase (MNXR346_i), EC 2.3.1.155, 2.3.1.16, 2.3.1.9
   CoA + 3-oxolauroyl-CoA <-> acetyl-CoA(4-) + decanoyl-CoA  (intracellular)
   Genes: LOC4331150 or LOC4348804

9. myristoyl-CoA:acetylCoA C-myristoyltransferase (MNXR348_i), EC 2.3.1.155, 2.3.1.16, 2.3.1.9
   CoA + 3-oxopalmitoyl-CoA(4-) <-> acetyl-CoA(4-) + myristoyl-CoA(4-)  (intracellular)
   Genes: LOC4331150 or LOC4348804

10. trans-Dec-2-enoyl-CoA reductase (MNXR15771_i), EC 1.3.1.38, 1.3.1.8
   H(+) + trans-dec-2-enoyl-CoA + NADPH <-> decanoyl-CoA + NADP(+)  (intracellular)
   Genes: LOC4351241 or LOC4324062 or LOC4337904 or LOC4339846 or LOC4340972 or LOC4340976 or LOC4340986 or LOC4344267 or LOC4350881

11. trans-Oct-2-enoyl-CoA reductase (MNXR11079_i), EC 1.3.1.38, 1.3.1.8
   H(+) + NADPH + trans-oct-2-enoyl-CoA <-> octanoyl-CoA(4-) + NADP(+)  (intracellular)
   Genes: LOC4351241 or LOC4324062 or LOC4337904 or LOC4339846 or LOC4340972 or LOC4340976 or LOC4340986 or LOC4344267 or LOC4350881

12. trans-Hex-2-enoyl-CoA reductase (MNXR11078_i), EC 1.3.1.38, 1.3.1.8
   H(+) + NADPH + trans-hex-2-enoyl-CoA <-> NADP(+) + hexanoyl-CoA  (intracellular)
   Genes: LOC4351241 or LOC4324062 or LOC4337904 or LOC4339846 or LOC4340972 or LOC4340976 or LOC4340986 or LOC4344267 or LOC4350881

13. (3R)-3-Hydroxyacyl-CoA:NADP+ oxidoreductase (MNXR48463_i), EC 1.1.1.330, 1.1.1.36
   H(+) + NADPH + 3-oxo-fatty acyl-CoA <-> NADP(+) + (R)-3-hydroxyacyl-CoA  (intracellular)
   Genes: LOC4336202

14. acyl-CoA:NADP+ 2-oxidoreductase (MNXR47439_i), EC 1.3.1.37, 1.3.1.38, 1.3.1.8, 1.3.1.93
   H(+) + trans-2,3-didehydroacyl-CoA + NADPH <-> acyl-CoA + NADP(+)  (intracellular)
   Genes: LOC4324516 or LOC4351241

15. acyl-CoA:malonyl-CoA C-acyltransferase (decarboxylating) (MNXR61141_i), EC 2.3.1.199
   CoA + CO(2) + 3-oxo-fatty acyl-CoA <-> malonyl-CoA(5-) + acyl-CoA  (intracellular)
   Genes: LOC4328676 or LOC4330627 or LOC4331836 or LOC4332090 or LOC4332236 or LOC4339645 or LOC4339684 or LOC4340691 or LOC4340693 or LOC4340694 or LOC4341445 or LOC4348145 or LOC4350817

16. Palmitoyl-CoA hydrolase (MNXR1988_i), EC 3.1.2.2, 3.1.2.22
   H2O + palmitoyl-CoA <-> H(+) + palmitate + CoA  (intracellular)
   Genes: LOC4331284 or LOC4349396 or LOC4324180 or LOC4324393 or LOC4334764 or LOC4337714 or LOC4338395 or LOC4340187 or LOC4349764 or LOC4349889 or LOC4350728 or LOC4351483 or LOC4351610

17. (3S)-3-Hydroxyacyl-CoA hydro-lyase (MNXR48515_i), EC 4.2.1.134, 4.2.1.17, 4.2.1.74
   H2O + trans-2,3-didehydroacyl-CoA <-> (S)-3-hydroxyacyl-CoA  (intracellular)
   Genes: LOC4324517 or LOC4324520 or LOC4324521 or LOC4335343 or LOC4339019

18. (S)-hydroxyhexanoyl-CoA:NAD+ oxidoreductase (MNXR2901_i), EC 1.1.1.211, 1.1.1.35
   H(+) + NADH(2-) + 3-oxohexanoyl-CoA <-> (S)-3-hydroxyhexanoyl-CoA + NAD(+)  (intracellular)
   Genes: LOC4326503 or LOC4328997

19. (S)-Hydroxyhexanoyl-CoA hydro-lyase (MNXR1866_i), EC 4.2.1.-, 4.2.1.17, 4.2.1.74
   H2O + trans-hex-2-enoyl-CoA <-> (S)-3-hydroxyhexanoyl-CoA  (intracellular)
   Genes: LOC4326503 or LOC4328997

20. (S)-hydroxyoctanoyl-CoA:NAD+ oxidoreductase (MNXR2902_i), EC 1.1.1.211, 1.1.1.35
   H(+) + NADH(2-) + 3-oxooctanoyl-CoA <-> (S)-3-hydroxyoctanoyl-CoA + NAD(+)  (intracellular)
   Genes: LOC4326503 or LOC4328997

21. (S)-Hydroxyoctanoyl-CoA hydro-lyase (MNXR1867_i), EC 4.2.1.17, 4.2.1.74
   H2O + trans-oct-2-enoyl-CoA <-> (S)-3-hydroxyoctanoyl-CoA  (intracellular)
   Genes: LOC4326503 or LOC4328997

22. (S)-hydroxydecanoyl-CoA:NAD+ oxidoreductase (MNXR2903_i), EC 1.1.1.211, 1.1.1.35
   H(+) + NADH(2-) + 3-oxodecanoyl-CoA <-> (S)-3-hydroxydecanoyl-CoA + NAD(+)  (intracellular)
   Genes: LOC4326503 or LOC4328997

23. (S)-Hydroxydecanoyl-CoA hydro-lyase (MNXR1868_i), EC 4.2.1.17, 4.2.1.74
   H2O + trans-dec-2-enoyl-CoA <-> (S)-3-hydroxydecanoyl-CoA  (intracellular)
   Genes: LOC4326503 or LOC4328997

24. (S)-3-hydroxydodecanoyl-CoA:NAD+ oxidoreductase (MNXR2904_i), EC 1.1.1.211, 1.1.1.35
   H(+) + NADH(2-) + 3-oxolauroyl-CoA <-> (S)-3-hydroxylauroyl-CoA + NAD(+)  (intracellular)
   Genes: LOC4326503 or LOC4328997

25. (S)-3-Hydroxydodecanoyl-CoA hydro-lyase (MNXR1869_i), EC 4.2.1.17, 4.2.1.74
   H2O + trans-dodec-2-enoyl-CoA(4-) <-> (S)-3-hydroxylauroyl-CoA  (intracellular)
   Genes: LOC4326503 or LOC4328997

26. (S)-3-Hydroxytetradecanoyl-CoA:NAD+ oxidoreductase (MNXR2905_i), EC 1.1.1.211, 1.1.1.35
   H(+) + NADH(2-) + 3-oxotetradecanoyl-CoA <-> (S)-3-hydroxytetradecanoyl-CoA + NAD(+)  (intracellular)
   Genes: LOC4326503 or LOC4328997

27. (S)-3-Hydroxytetradecanoyl-CoA hydro-lyase (MNXR1870_i), EC 4.2.1.17, 4.2.1.74
   H2O + trans-tetradec-2-enoyl-CoA <-> (S)-3-hydroxytetradecanoyl-CoA  (intracellular)
   Genes: LOC4326503 or LOC4328997

28. (S)-3-Hydroxyhexadecanoyl-CoA:NAD+ oxidoreductase (MNXR2906_i), EC 1.1.1.211, 1.1.1.35
   H(+) + NADH(2-) + 3-oxopalmitoyl-CoA(4-) <-> NAD(+) + (S)-3-hydroxypalmitoyl-CoA  (intracellular)
   Genes: LOC4326503 or LOC4328997

29. (S)-3-Hydroxyhexadecanoyl-CoA hydro-lyase (MNXR1871_i), EC 4.2.1.17, 4.2.1.74
   H2O + (E)-hexadec-2-enoyl-CoA <-> (S)-3-hydroxypalmitoyl-CoA  (intracellular)
   Genes: LOC4326503 or LOC4328997

Genes: LOC4331284, LOC4349396, LOC4324180, LOC4324393, LOC4334764, LOC4337714, LOC4338395, LOC4340187, LOC4349764, LOC4349889, LOC4350728, LOC4351483, LOC4351610, LOC4351241, LOC4324062, LOC4337904, LOC4339846, LOC4340972, LOC4340976, LOC4340986, LOC4344267, LOC4350881, LOC4336202, LOC4324516, LOC4324517, LOC4324520, LOC4324521, LOC4335343, LOC4339019, LOC4328676, LOC4330627, LOC4331836, LOC4332090, LOC4332236, LOC4339645, LOC4339684, LOC4340691, LOC4340693, LOC4340694, LOC4341445, LOC4348145, LOC4350817, LOC4326136, LOC4346520, LOC4331150, LOC4348804, LOC4326503, LOC4328997